One subsystem of 16bestgem Fucus serratus MALE, a genome-scale metabolic model of Fucus serratus: 4 reactions and 26 genes.

- an oleoyl-[acp] + a malonyl-[acp] + H+ => an (11Z)-3-oxo-icos-11-enoyl-[acp] + a soluble [acyl-carrier protein] + CO2 in the cytosol. RXN-16629, encoded by (F_serratus_M_contig299_9653_1) or (F_serratus_M_contig2064_6309_1) or (F_serratus_M_contig2036_6183_1) or (F_serratus_M_contig336_10758_1) or (F_serratus_M_contig113_1159_1) or (F_serratus_M_contig2064_6310_1) or (F_serratus_M_contig16_3969_1).
- an (11Z)-3-oxo-icos-11-enoyl-[acp] + NADPH + H+ => a (3R,11Z)-3-hydroxy-icos-11-enoyl-[acp] + NADP+ in the cytosol. RXN-16630, encoded by (F_serratus_M_contig3627_11567_1 and F_serratus_M_contig3627_11568_1 and F_serratus_M_contig2480_7906_1) or (F_serratus_M_contig75_18773_1 and F_serratus_M_contig75_18775_1) or (F_serratus_M_contig1207_1631_1) or (F_serratus_M_contig281_9043_1 and F_serratus_M_contig5413_15538_1) or (F_serratus_M_contig3627_11567_1 and F_serratus_M_contig2003_6033_1 and F_serratus_M_contig3627_11568_1 and F_serratus_M_contig5157_15108_1 and F_serratus_M_contig2480_7906_1) or (F_serratus_M_contig5659_15986_1) or (F_serratus_M_contig6822_17881_1) or (F_serratus_M_contig5157_15108_1 and F_serratus_M_contig2003_6033_1) or (F_serratus_M_contig6822_17881_1 and F_serratus_M_contig1207_1631_1) or (F_serratus_M_contig235_7430_1) or (F_serratus_M_contig1257_1915_1).
- a (3R,11Z)-3-hydroxy-icos-11-enoyl-[acp] => a (2E,11Z)-icosa-2,11-dienoyl-[acp] + H2O in the cytosol. RXN-16631, encoded by F_serratus_M_contig326_10484_1.
- a (2E,11Z)-icosa-2,11-dienoyl-[acp] + NADH + H+ => a gondoyl-[acp] + NAD+ in the cytosol. RXN-16632, encoded by (F_serratus_M_contig69_17967_1) or (F_serratus_M_contig21_6450_1) or (F_serratus_M_contig2391_7588_1 and F_serratus_M_contig2391_7589_1).

Genes: F_serratus_M_contig299_9653_1, F_serratus_M_contig2064_6309_1, F_serratus_M_contig2036_6183_1, F_serratus_M_contig336_10758_1, F_serratus_M_contig113_1159_1, F_serratus_M_contig2064_6310_1, F_serratus_M_contig16_3969_1, F_serratus_M_contig3627_11567_1, F_serratus_M_contig3627_11568_1, F_serratus_M_contig2480_7906_1, F_serratus_M_contig75_18773_1, F_serratus_M_contig75_18775_1, F_serratus_M_contig1207_1631_1, F_serratus_M_contig281_9043_1, F_serratus_M_contig5413_15538_1, F_serratus_M_contig2003_6033_1, F_serratus_M_contig5157_15108_1, F_serratus_M_contig5659_15986_1, F_serratus_M_contig6822_17881_1, F_serratus_M_contig235_7430_1, F_serratus_M_contig1257_1915_1, F_serratus_M_contig326_10484_1, F_serratus_M_contig69_17967_1, F_serratus_M_contig21_6450_1, F_serratus_M_contig2391_7588_1, F_serratus_M_contig2391_7589_1

Subsystem: gondoate biosynthesis (anaerobic)